Molybdopterin biosynthesis in Aspergillus ruber CBS 135680

Class: Cofactor biosynthesis. Proteins placed by automatic annotation (unreviewed entries).

Member: molybdopterin molybdotransferase (EC 2.10.1.1); molybdopterin adenylyltransferase (EC 2.7.7.75). Genes: EURHEDRAFT_287344 (A0A017S0R8), EURHEDRAFT_461451 (A0A017S9Q2)
  adenylyl-molybdopterin + molybdate = Mo-molybdopterin + AMP + H(+) [RHEA:35047]
  molybdopterin + ATP + H(+) = adenylyl-molybdopterin + diphosphate [RHEA:31331]
Member: molybdopterin-synthase adenylyltransferase (EC 2.7.7.80); molybdopterin synthase sulfurtransferase (EC 2.8.1.11). Genes: uba4 (EURHEDRAFT_515115, A0A017SG50)
  [molybdopterin-synthase sulfur-carrier protein]-C-terminal Gly-Gly + ATP + H(+) = [molybdopterin-synthase sulfur-carrier protein]-C-terminal Gly-Gly-AMP + diphosphate [RHEA:43616]
  [molybdopterin-synthase sulfur-carrier protein]-C-terminal Gly-Gly-AMP + S-sulfanyl-L-cysteinyl-[cysteine desulfurase] + AH2 = [molybdopterin-synthase sulfur-carrier protein]-C-terminal-Gly-aminoethanethioate + L-cysteinyl-[cysteine desulfurase] + A + AMP + 2 H(+) [RHEA:48612]
Member: GTP 3',8-cyclase (EC 4.1.99.22). Genes: EURHEDRAFT_408090 (A0A017SQJ1)
  GTP + AH2 + S-adenosyl-L-methionine = (8S)-3',8-cyclo-7,8-dihydroguanosine 5'-triphosphate + 5'-deoxyadenosine + L-methionine + A + H(+) [RHEA:49576]
Member: cyclic pyranopterin monophosphate synthase (EC 4.6.1.17). Genes: EURHEDRAFT_446469 (A0A017SRF9)
  (8S)-3',8-cyclo-7,8-dihydroguanosine 5'-triphosphate = cyclic pyranopterin phosphate + diphosphate [RHEA:49580]
Other members. Genes: cnxG (EURHEDRAFT_412867, A0A017SFI4)
